Organism: Teratosphaeria nubilosa. Proteins placed by automatic annotation (unreviewed entries).

Member: diacylglycerol O-acyltransferase (EC 2.3.1.20). Genes: EJ03DRAFT_280668 (A0A6G1KXM7)
  an acyl-CoA + a 1,2-diacyl-sn-glycerol = a triacyl-sn-glycerol + CoA [RHEA:10868]

Pathway: triacylglycerol biosynthesis (glycerolipid metabolism) in Teratosphaeria nubilosa.
